Organism: Thermocatellispora tengchongensis. Proteins placed by automatic annotation (unreviewed entries).

Member: phenylacetate--CoA ligase (EC 6.2.1.30). Genes: HNP84_004174 (A0A840P517)
  2-phenylacetate + ATP + CoA = phenylacetyl-CoA + AMP + diphosphate [RHEA:20956]

Pathway: phenylacetate degradation (aromatic compound metabolism) in Thermocatellispora tengchongensis.
